A KEGG organism pathway
Organism: Vespula pensylvanica (western yellowjacket) (Eukaryotes > Animals > Insects > Hymenoptera)
Derived from the reference map by orthology, which does not show that the pathway is active here.

Reactions:
UDP-alpha-D-galactose + Procollagen 5-hydroxy-L-lysine <=> UDP + 5-(D-Galactosyloxy)-L-lysine-procollagen (R03380, EC 2.4.1.50). Catalysed by collagen beta-1,O-galactosyltransferase: 122631736.
UDP-N-acetyl-D-galactosamine + [Protein]-L-serine <=> UDP + Tn antigen (R05907, EC 2.4.1.41). Catalysed by polypeptide N-acetylgalactosaminyltransferase: Pgant7 (122626974), 122628315, 122630536, Pgant9 (122631419), Pgant2 (122631447), 122635339, Pgant5 (122636365).
UDP-D-galactose + Tn antigen <=> UDP + Thomsen-Friedenreich antigen (R05908, EC 2.4.1.122). Catalysed by glycoprotein-N-acetylgalactosamine 3-beta-galactosyltransferase: C1GalTA (122632871), 122635730.
Dolichyl phosphate D-mannose + [Protein]-L-serine <=> Dolichyl phosphate + G13027 (R07620, EC 2.4.1.109). Catalysed by dolichyl-phosphate-mannose-protein mannosyltransferase: twisted (122632448), rt (122635250).
UDP-D-xylose + G13051 <=> UDP + G03532 (R09290, EC 2.4.2.42). Catalysed by UDP-D-xylose:beta-D-glucoside alpha-1,3-D-xylosyltransferase: shams (122637617).
GDP-L-fucose + [Protein]-L-serine <=> GDP + G13052 (R09295, EC 2.4.1.221). Catalysed by peptide-O-fucosyltransferase: O-fut2 (122634017), O-fut1 (122635136).
UDP-N-acetyl-D-glucosamine + G13052 <=> UDP + G13053 (R09296, EC 2.4.1.222). Catalysed by fringe: fng (122630114).
UDP-N-acetyl-D-glucosamine + [Protein]-L-serine <=> UDP + G12573 (R09304, EC 2.4.1.255). Catalysed by protein O-GlcNAc transferase: sxc (122630875); EGF domain-specific O-GlcNAc transferase: Eogt (122631620).
UDP-D-glucose + [Protein]-L-serine <=> UDP + G13051 (R09315, EC 2.4.1.376). Catalysed by EGF-domain serine glucosyl/xylosyltransferase: 122636567.
UDP-D-glucose + G13052 <=> UDP + G10981 (R09316, EC 2.4.1.-). Catalysed by UDP-glucose:O-linked fucose beta-1,3-glucosyltransferase: 122628608.
UDP-D-glucuronate + Thomsen-Friedenreich antigen <=> UDP + Glucuronylated core 1 glycans (linear) (R12482, EC 2.4.1.135). Catalysed by beta-1,3-glucuronyltransferase P: GlcAT-P (122630713).
UDP-D-xylose + G03532 <=> UDP + G10913 (R12637, EC 2.4.2.62). Catalysed by xylosyl alpha-1,3-xylosyltransferase: Xxylt (122634460).

Other genes on the map:
FucTB (122636846): alpha-(1,3)-fucosyltransferase 10 [K09669; EC 2.4.1.221]

Name of this pathway: Other types of O-glycan biosynthesis - Vespula pensylvanica (western yellowjacket)
KEGG pathway vps00514
Class: Metabolism > Glycan biosynthesis and metabolism

O-linked glycosylation is the attachment of monosaccharides to the hydroxyl groups of amino acids, mostly serine and threonine, and is found in eukaryotes, archaea and bacteria. O-glycans exhibit diverse types of modifications where the innermost monosaccharide is N-acetylgalactosamine (map00512), mannose in mammals (map00515), and others (this map) including N-acetylglucosamine, fucose, glucose, galactose, mannose in yeast and arabinose in plants.
